Organism: Leptonychotes weddellii. Proteins placed by automatic annotation (unreviewed entries).

Sub-pathway: succinyl-CoA from propanoyl-CoA
Step 1 of 3: propionyl-CoA carboxylase (EC 6.4.1.3). Genes: PCCA (A0A2U3XKP8)
  propanoyl-CoA + hydrogencarbonate + ATP = (S)-methylmalonyl-CoA + ADP + phosphate + H(+) [RHEA:23720]
  butanoyl-CoA + hydrogencarbonate + ATP = (2S)-ethylmalonyl-CoA + ADP + phosphate + H(+) [RHEA:59520]

Pathway: propanoyl-CoA degradation (metabolic intermediate metabolism) in Leptonychotes weddellii.
